Pathway: Phosphotransferase system (PTS) - Atlantibacter hermannii
KEGG pathway ahn02060
Organism: Atlantibacter hermannii (Prokaryotes > Bacteria > Enterobacteria > Atlantibacter)
Derived from the reference map by orthology, which does not show that the pathway is active here.
Class: Environmental Information Processing > Membrane transport

Interactions and regulation (reference wiring, genes placed by orthology):
* ptsI_2 activates ptsH by phosphorylation.
* ptsH activates the complex of crr + ptsG_2, nagE_2, the complex of ptsG_5 group (ptsG_5, ptsG_6, ptsG_7, ptsG_8, ptsG_9, ptsG_10, malX_1, malX_2, malX_3) + crr, the complex of ascF_1 + crr, the complex of treB + crr, the complex of murP + crr, the complex of gmuC/lacE + gmuB/licB + chbA_1/chbA_2, cmtB/mtlA/cmtA, the complex of manZ + manY + manX_2, the complex of ulaA + ulaC + ulaB and ptsG_3 by phosphorylation.
* The complex of crr + ptsG_2 is linked to D-Glucose 6-phosphate (relation type not given).
* The complex of manZ + manY + manX_2 is linked to D-Mannose 6-phosphate (relation type not given).
* ptsG_3 is linked to D-Glucose 6-phosphate (relation type not given).
* nagE_2 is linked to N-Acetyl-D-glucosamine 6-phosphate (relation type not given).
* The complex of ptsG_5 group + crr is linked to Maltose 6'-phosphate/D-Glucose 6-phosphate (relation type not given).
* The complex of ascF_1 + crr is linked to Arbutin 6-phosphate/Salicin 6-phosphate/6-Phospho-beta-D-glucosyl-(1,4)-D-glucose (relation type not given).
* The complex of murP + crr is linked to N-Acetylmuramic acid 6-phosphate (relation type not given).
* The complex of treB + crr is linked to alpha,alpha'-Trehalose 6-phosphate (relation type not given).
* cmtB/mtlA/cmtA is linked to D-Mannitol 1-phosphate (relation type not given).
* The complex of ulaA + ulaC + ulaB is linked to L-Ascorbate 6-phosphate (relation type not given).
* The complex of gmuC/lacE + gmuB/licB + chbA_1/chbA_2 is linked to N,N'-Diacetylchitobiose 6'-phosphate/6-Phospho-beta-D-glucosyl-(1,4)-D-glucose (relation type not given).
* ptsI_2 activates fruB/ptsH by phosphorylation.
* fruB/ptsH activates fruA by phosphorylation.
* D-Glucose is linked to the complex of crr + ptsG_2 (relation type not given).
* D-Mannose is linked to the complex of manZ + manY + manX_2 (relation type not given).
* fruK_2 is linked to beta-D-Fructose 1,6-bisphosphate (relation type not given).
* N-Acetyl-D-glucosamine is linked to nagE_2 (relation type not given).
* Maltose/D-Glucose is linked to the complex of ptsG_5 group + crr (relation type not given).
* D-Glucose/D-Glucoside is linked to ptsG_3 (relation type not given).
* ptsP activates ptsO by phosphorylation.
* ptsO activates ptsN by phosphorylation.
* Arbutin/Salicin/Cellobiose is linked to the complex of ascF_1 + crr (relation type not given).
* Nitrogen is linked to ptsN (relation type not given).
* alpha,alpha-Trehalose is linked to the complex of treB + crr (relation type not given).
* N-Acetylmuramate is linked to the complex of murP + crr (relation type not given).
* Mannitol is linked to cmtB/mtlA/cmtA (relation type not given).
* Ascorbate is linked to the complex of ulaA + ulaC + ulaB (relation type not given).
* Cellobiose/Chitobiose is linked to the complex of gmuC/lacE + gmuB/licB + chbA_1/chbA_2 (relation type not given).

Genes:
* ptsI_2 (NCTC12129_01406): PEP-protein phosphotransferase system enzyme I [K08483; EC 2.7.3.9]
* ptsH (NCTC12129_01407): phosphohistidinoprotein-hexose phosphotransferase component of PTS system [K02784]
* ptsG_3 (NCTC12129_03725): fused glucose-specific PTS enzymes: IIBcomponent and IIC component [K20118; EC 2.7.1.199]
* crr (NCTC12129_01404): glucose-specific PTS system EIIA component [K02777; EC 2.7.1.-]
* ptsG_2 (NCTC12129_03112): PTS system glucose-specific EIIBC component [K02779; EC 2.7.1.199]
* nagE_2 (NCTC12129_03524): PTS system protein [K02804; EC 2.7.1.193]
* ptsG_5 (NCTC12129_03963): PTS system glucose-specific enzyme II, ABC component [K02791; EC 2.7.1.199, 2.7.1.208]
* ptsG_6 (NCTC12129_03964): PTS system glucose-specific enzyme II, ABC component [K02791; EC 2.7.1.199, 2.7.1.208]
* ptsG_7 (NCTC12129_03965): PTS system glucose-specific enzyme II, ABC component [K02791; EC 2.7.1.199, 2.7.1.208]
* ptsG_8 (NCTC12129_04482): PTS system glucose-specific enzyme II, ABC component [K02791; EC 2.7.1.199, 2.7.1.208]
* ptsG_9 (NCTC12129_04483): PTS system glucose-specific enzyme II, ABC component [K02791; EC 2.7.1.199, 2.7.1.208]
* ptsG_10 (NCTC12129_04484): PTS system glucose-specific enzyme II, ABC component [K02791; EC 2.7.1.199, 2.7.1.208]
* malX_1 (NCTC12129_01437): PTS system maltose and glucose-specific transporter subunit IICB [K02791; EC 2.7.1.199, 2.7.1.208]
* malX_2 (NCTC12129_02382): PTS system maltose and glucose-specific transporter subunit IICB [K02791; EC 2.7.1.199, 2.7.1.208]
* malX_3 (NCTC12129_02411): PTS system maltose and glucose-specific transporter subunit IICB [K02791; EC 2.7.1.199, 2.7.1.208]
* ascF_1 (NCTC12129_02537): arbutin-, cellobiose-, and salicin-specific PTS system EIIBC component [K02753; EC 2.7.1.-]
* ptsG_1 (NCTC12129_00130): PTS system alpha-glucoside-specific EIICB component [K02750; EC 2.7.1.208, 2.7.1.-]
* treB (NCTC12129_00574): trehalose-specific PTS system EIIBC component [K02819; EC 2.7.1.201]
* murP (NCTC12129_02510): N-acetylmuramic acid-specific PTS system EIIBC component [K11192; EC 2.7.1.192]
* cmtB (NCTC12129_04128): mannitol-specific cryptic PTS system IIIA component [K02798; EC 2.7.1.197]
* mtlA (NCTC12129_00094): PTS system subunit IIABC [K02800; EC 2.7.1.197]
* cmtA (NCTC12129_04127): mannitol-specific cryptic PTS system EIICB component [K02800; EC 2.7.1.197]
* chbA_1 (NCTC12129_01905): chitobiose/cellobiose phosphotransferase enzyme IIA component [K02759; EC 2.7.1.196, 2.7.1.205]
* chbA_2 (NCTC12129_04664): putative phosphotransferase system PTS, lactose/cellobiose-specific IIA subunit [K02759; EC 2.7.1.196, 2.7.1.205]
* gmuB (NCTC12129_01902): PTS system cellobiose/chitosan transporter subunit IIB [K02760; EC 2.7.1.196, 2.7.1.205]
* licB (NCTC12129_04663): cellobiose-specific phosphotransferase enzyme IIB component [K02760; EC 2.7.1.196, 2.7.1.205]
* gmuC (NCTC12129_01903): PTS system cellobiose/chitosan transporter subunit IIC [K02761]
* lacE (NCTC12129_00678): PTS system cellobiose/chitosan transporter subunit IIC [K02761]
* manX_2 (NCTC12129_02030): mannose-specific PTS system EIIAB component [K02794; EC 2.7.1.191]
* manY (NCTC12129_02029): mannose-specific PTS system transporter subunit IIC [K02795]
* manZ (NCTC12129_02028): mannose-specific PTS system EIID component [K02796]
* ulaC (NCTC12129_02543): PTS system IIA component [K02821; EC 2.7.1.194]
* ulaB (NCTC12129_02544): phosphotransferase transport system, IIB component [K02822; EC 2.7.1.194]
* ulaA (NCTC12129_02545): PTS system EIIC component [K03475]
* fruB (NCTC12129_01673): PTS system fructose-specific transporter subunit IIA/HPr protein [K11183; EC 2.7.1.202]
* fruA (NCTC12129_01676): PTS system fructose-specific transporter subunit IIBC [K02770; EC 2.7.1.202]
* fruK_2 (NCTC12129_01675): 1-phosphofructokinase [K00882; EC 2.7.1.56]
* ptsP (NCTC12129_04019): phosphoenolpyruvate-protein phosphotransferase (PTS system, enzyme I) [K08484; EC 2.7.3.9]
* ptsO (NCTC12129_04379): phosphohistidinoprotein-hexose phosphotransferase component of N-regulated PTS system [K08485]
* ptsN (NCTC12129_04377): PTS transporter subunit IIA-like nitrogen-regulatory protein PtsN [K02806; EC 2.7.1.-]
